Organism: Enterococcus phoeniculicola ATCC BAA-412. Proteins placed by automatic annotation (unreviewed entries).

Sub-pathway: L-isoleucine from 2-oxobutanoate
Step 4 of 4: branched-chain-amino-acid transaminase (EC 2.6.1.42). Genes: UC3_00937 (R3WE40)
  L-valine + 2-oxoglutarate = 3-methyl-2-oxobutanoate + L-glutamate [RHEA:24813]
  L-leucine + 2-oxoglutarate = 4-methyl-2-oxopentanoate + L-glutamate [RHEA:18321]
  L-isoleucine + 2-oxoglutarate = (S)-3-methyl-2-oxopentanoate + L-glutamate [RHEA:24801]

Pathway: L-isoleucine biosynthesis (amino-acid biosynthesis) in Enterococcus phoeniculicola ATCC BAA-412.
